Organism: Ostreococcus lucimarinus
Source: OlucimarinusCyc enzyme list, placed on PMN pathways by enzyme name (computationally predicted pathway/genome database)

Steps:
1. 2 superoxide + 2 H+ => hydrogen peroxide + dioxygen (EC 1.15.1.1; location: periplasm (sensu Gram-negative Bacteria), cytosol)
   enzyme: superoxide dismutase, encoded by EUGENE.0100010502, EUGENE.0400010143, EUGENE.0700010147, EUGENE.1900010045
2. 2 hydrogen peroxide => 2 H2O + dioxygen (EC 1.11.1.6, 1.11.1.21; location: periplasm (sensu Gram-negative Bacteria), cytosol)
   no enzyme is linked to this step in the database
3. hydrogen peroxide + Fe2+ => hydroxyl radical + OH- + Fe3+ (spontaneous)
   follows step 1
4. 2 glutathione + hydrogen peroxide => glutathione disulfide + 2 H2O (EC 1.11.1.9)
   enzyme: glutathione peroxidase, encoded by E_GWEUK.2.571.1, FGENESH1_PM.C_CHR_8000009
   follows step 1

Genes (6): EUGENE.0100010502, EUGENE.0400010143, EUGENE.0700010147, EUGENE.1900010045, E_GWEUK.2.571.1, FGENESH1_PM.C_CHR_8000009

This is the pathway reactive oxygen species degradation

Identifier: DETOX1-PWY-1
Synonyms: removal of superoxide radicals
Pathway class: Reactive Oxygen Species Degradation
Sub-pathways: superoxide radicals degradation
Evidence in the reference record: computational
